Organism: Aedes aegypti. Proteins placed by automatic annotation (unreviewed entries).

Sub-pathway: nicotinate D-ribonucleotide from nicotinate
Step 1 of 1: nicotinate phosphoribosyltransferase (EC 6.3.4.21). Genes: NicPhRT (Q95P55), 5565689 (A0A6I8TFZ6)
  5-phospho-alpha-D-ribose 1-diphosphate + nicotinate + ATP + H2O = nicotinate beta-D-ribonucleotide + ADP + phosphate + diphosphate [RHEA:36163]

Sub-pathway: deamido-NAD(+) from nicotinate D-ribonucleotide
Step 1 of 1: nicotinate-nucleotide adenylyltransferase (EC 2.7.7.18). Genes: 5569774 (A0A6I8TTI1)
  nicotinate beta-D-ribonucleotide + ATP + H(+) = deamido-NAD(+) + diphosphate [RHEA:22860]
Step 1 of 1: nicotinate-nucleotide adenylyltransferase (EC 2.7.7.18); nicotinamide-nucleotide adenylyltransferase (EC 2.7.7.1). Genes: 5569774 (A0A6I8TQR1)
  nicotinate beta-D-ribonucleotide + ATP + H(+) = deamido-NAD(+) + diphosphate [RHEA:22860]
  beta-nicotinamide D-ribonucleotide + ATP + H(+) = diphosphate + NAD(+) [RHEA:21360]

Sub-pathway: NAD(+) from deamido-NAD(+) (L-Gln route)
Step 1 of 1: NAD(+) synthase (glutamine-hydrolyzing) (EC 6.3.5.1). Genes: 5568128 (A0A6I8TGR8)
  deamido-NAD(+) + L-glutamine + ATP + H2O = L-glutamate + AMP + diphosphate + NAD(+) + H(+) [RHEA:24384]

Sub-pathway: quinolinate from L-kynurenine
Step 1 of 3: kynurenine 3-monooxygenase (EC 1.14.13.9). Genes: 5571188 (A0A6I8TBC2)
  L-kynurenine + NADPH + O2 + H(+) = 3-hydroxy-L-kynurenine + NADP(+) + H2O [RHEA:20545]

Pathway: NAD(+) biosynthesis (cofactor biosynthesis) in Aedes aegypti.
